One subsystem of EMBL GEMs Chitinophaga rupis DSM 21039, a genome-scale metabolic model of Chitinophaga rupis DSM 21039: 3 reactions and 1 gene.
The model file names no subsystems; reactions are grouped by the subsystem or pathway that their identifiers have in BiGG, VMH, KEGG or MetaCyc, so a group may be only a fragment of its pathway.

1. Mannase
   H2O + Mannotetraose => D-Mannose + Mannotriose (beta-1,4)  (cytosol)
   Genes: WP_089908333.1

2. Mannase
   H2O + Mannotriose (beta-1,4) => D-Mannose + Mannobiose (beta-1,4)  (cytosol)
   Genes: WP_089908333.1

3. Mannase
   H2O + Mannobiose (beta-1,4) => 2 D-Mannose  (cytosol)
   Genes: WP_089908333.1

Subsystem: Mannan Metabolism